Organism: Lotus japonicus
Source: MapMan bin assignment (MapMan store resource 543)

Exoribonuclease (3):
lotjagi1g1v0646900, lotjagi2g1v0108600, lotjagi3g1v0466600

Exoribonuclease (1):
lotjagi4g1v0138200

Nuclear Targeting (NEXT) activation (4):
lotjagi1g1v0553600, lotjagi2g1v0056900, lotjagi4g1v0439700, lotjagi5g1v0278400

Degradation surveillance (2):
lotjagi1g1v0078900_lc, lotjagi1g1v0162000

Poly(A) polymerase (1):
lotjagi3g1v0270700

SUPERKILLER (SKI) regulation (4):
lotjagi2g1v0462200, lotjagi4g1v0328100, lotjagi4g1v0382500, lotjagi6g1v0134200

Regulatory cofactor (1):
lotjagi2g1v0242100

Regulatory cofactor (1):
lotjagi3g1v0243200

MapMan bin: RNA processing > RNA homeostasis > Exosome complex > associated co-factor activities
Identifier: 16.4.2.2
Parent bin: RNA processing > RNA homeostasis > Exosome complex
Child terms with annotated genes: RNA processing > RNA homeostasis > Exosome complex > associated co-factor activities > exoribonuclease (RRP6L) (3); RNA processing > RNA homeostasis > Exosome complex > associated co-factor activities > exoribonuclease (RRP44a) (1); RNA processing > RNA homeostasis > Exosome complex > associated co-factor activities > Nuclear Exosome Targeting (NEXT) activation complex (4); RNA processing > RNA homeostasis > Exosome complex > associated co-factor activities > RNA degradation surveillance factor (SOP1) (2); RNA processing > RNA homeostasis > Exosome complex > associated co-factor activities > poly(A) RNA polymerase (TRF4) (1); RNA processing > RNA homeostasis > Exosome complex > associated co-factor activities > SUPERKILLER (SKI) regulation complex (4); RNA processing > RNA homeostasis > Exosome complex > associated co-factor activities > regulatory cofactor (RST1) (1); RNA processing > RNA homeostasis > Exosome complex > associated co-factor activities > regulatory cofactor (RIPR) (1)
